Organism: Tilletiaria anomala UBC 951. Proteins placed by automatic annotation (unreviewed entries).

Sub-pathway: CTP from cytidine
Step 1 of 3: uridine/cytidine kinase (EC 2.7.1.48). Genes: K437DRAFT_251378 (A0A066V9B6)
  uridine + ATP = UMP + ADP + H(+) [RHEA:16825]
  cytidine + ATP = CMP + ADP + H(+) [RHEA:24674]

Pathway: CTP biosynthesis via salvage pathway (pyrimidine metabolism) in Tilletiaria anomala UBC 951.
